Organism: Jatrophihabitans endophyticus. Proteins placed by automatic annotation (unreviewed entries).

Sub-pathway: 5-phospho-alpha-D-ribose 1-diphosphate from D-ribose 5-phosphate (route I)
Step 1 of 1: ribose-phosphate diphosphokinase (EC 2.7.6.1). Genes: prs (SAMN05443575_4127, A0A1M5U3N4)
  D-ribose 5-phosphate + ATP = 5-phospho-alpha-D-ribose 1-diphosphate + AMP + H(+) [RHEA:15609]

Pathway: 5-phospho-alpha-D-ribose 1-diphosphate biosynthesis (metabolic intermediate biosynthesis) in Jatrophihabitans endophyticus.
